A KEGG organism pathway
Organism: Dietzia psychralcaliphila (Prokaryotes > Bacteria > Actinomycetota > Dietzia)
Genes are placed on KEGG's reference pathway by orthology. The organism may not use every step.

Reaction sequence 1 (genes listed for only part of it):
(1) 5-Phospho-alpha-D-ribose 1-diphosphate <=> 1-(5-Phospho-D-ribosyl)-ATP. 1-(5-Phospho-D-ribosyl)-ATP + Diphosphate <=> ATP + 5-Phospho-alpha-D-ribose 1-diphosphate (R01071, EC 2.4.2.17). Catalysed by ATP phosphoribosyltransferase: A6048_08165.
(2) 1-(5-Phospho-D-ribosyl)-ATP => Phosphoribosyl-AMP. 1-(5-Phospho-D-ribosyl)-ATP + H2O <=> Phosphoribosyl-AMP + Diphosphate (R04035, EC 3.6.1.31). Catalysed by phosphoribosyl-ATP pyrophosphohydrolase: hisE (A6048_08170).
(3) Phosphoribosyl-AMP => 5-(5-Phospho-D-ribosylaminoformimino)-1-(5-phosphoribosyl)-imidazole-4-carboxamide. Phosphoribosyl-AMP + H2O <=> 5-(5-Phospho-D-ribosylaminoformimino)-1-(5-phosphoribosyl)-imidazole-4-carboxamide (R04037, EC 3.5.4.19). Catalysed by phosphoribosyl-AMP cyclohydrolase: A6048_06855.
(4) 5-(5-Phospho-D-ribosylaminoformimino)-1-(5-phosphoribosyl)-imidazole-4-carboxamide <=> N-(5'-Phospho-D-1'-ribulosylformimino)-5-amino-1-(5''-phospho-D-ribosyl)-4-imidazolecarboxamide (R04640, EC 5.3.1.16). Catalysed by phosphoribosyl isomerase A: A6048_06840.
(5) N-(5'-Phospho-D-1'-ribulosylformimino)-5-amino-1-(5''-phospho-D-ribosyl)-4-imidazolecarboxamide => D-erythro-1-(Imidazol-4-yl)glycerol 3-phosphate. N-(5'-Phospho-D-1'-ribulosylformimino)-5-amino-1-(5''-phospho-D-ribosyl)-4-imidazolecarboxamide + L-Glutamine <=> D-erythro-1-(Imidazol-4-yl)glycerol 3-phosphate + 1-(5'-Phosphoribosyl)-5-amino-4-imidazolecarboxamide + L-Glutamate (R04558, EC 4.3.2.10). Catalysed by imidazole glycerol-phosphate synthase subunit HisF: A6048_06850; imidazole glycerol-phosphate synthase subunit HisH: A6048_06830.
(6) D-erythro-1-(Imidazol-4-yl)glycerol 3-phosphate => 3-(Imidazol-4-yl)-2-oxopropyl phosphate. D-erythro-1-(Imidazol-4-yl)glycerol 3-phosphate <=> 3-(Imidazol-4-yl)-2-oxopropyl phosphate + H2O (R03457, EC 4.2.1.19). Catalysed by imidazoleglycerol-phosphate dehydratase: A6048_06820.
(7) 3-(Imidazol-4-yl)-2-oxopropyl phosphate <=> L-Histidinol phosphate. L-Histidinol phosphate + 2-Oxoglutarate <=> 3-(Imidazol-4-yl)-2-oxopropyl phosphate + L-Glutamate (R03243, EC 2.6.1.9). Catalysed by histidinol-phosphate aminotransferase: A6048_01700, A6048_06010, A6048_06815.
(8) L-Histidinol phosphate => L-Histidinol. Reaction R03013. No gene is listed for this step.
(9) L-Histidinol => L-Histidinal. L-Histidinol + NAD+ <=> L-Histidinal + NADH + H+ (R03012, EC 1.1.1.23). Catalysed by histidinol dehydrogenase: A6048_06810.
(10) L-Histidinal => L-Histidine. L-Histidinal + H2O + NAD+ <=> L-Histidine + NADH + H+ (R01163, EC 1.1.1.23). Catalysed by histidinol dehydrogenase: A6048_06810.

Further reactions:
  L-Histidine => Hercynine. L-Histidine + 3 S-Adenosyl-L-methionine + H+ <=> Hercynine + 3 S-Adenosyl-L-homocysteine (R01169, EC 2.1.1.44). Catalysed by L-histidine Nalpha-methyltransferase: A6048_14775.
  Imidazole-4-acetaldehyde => Imidazole-4-acetate. Imidazole-4-acetaldehyde + NAD+ + H2O <=> Imidazole-4-acetate + NADH + H+ (R04065, EC 1.2.1.3). Catalysed by aldehyde dehydrogenase (NAD+): A6048_04870, A6048_12615, A6048_15605.
  N-Methylhistamine => Methylimidazole acetaldehyde. N-Methylhistamine + H2O + Oxygen <=> Methylimidazole acetaldehyde + Ammonia + Hydrogen peroxide (R04674, EC 1.4.3.4). Catalysed by monoamine oxidase: A6048_10805, A6048_13245.

The pathway described above: Histidine metabolism - Dietzia psychralcaliphila
KEGG pathway dpc00340
Class: Metabolism > Amino acid metabolism
